Lipoprotein biosynthesis (diacylglyceryl transfer) in Aedoeadaptatus ivorii

Class: Protein modification. Proteins placed by automatic annotation (unreviewed entries).

Member: phosphatidylglycerol--prolipoprotein diacylglyceryl transferase (EC 2.5.1.145). Genes: lgt (NCTC13079_00937, A0A3S4ZQS8)
  L-cysteinyl-[prolipoprotein] + a 1,2-diacyl-sn-glycero-3-phospho-(1'-sn-glycerol) = an S-1,2-diacyl-sn-glyceryl-L-cysteinyl-[prolipoprotein] + sn-glycerol 1-phosphate + H(+) [RHEA:56712]
